MapMan bin: Protein homeostasis > ubiquitin-proteasome system > ubiquitin-fold protein conjugation > Cullin-based ubiquitylation complexes > SKP1-CUL1-FBX (SCF) E3 ubiquitin ligase complexes > target protein binding component SKP1/ASK1
Species: Oryza sativa ssp. japonica
Database: MapMan bin assignment (PLAZA 5.0)
Identifier: 19.2.2.8.1.2
Parent bin: Protein homeostasis > ubiquitin-proteasome system > ubiquitin-fold protein conjugation > Cullin-based ubiquitylation complexes > SKP1-CUL1-FBX (SCF) E3 ubiquitin ligase complexes

Genes assigned to this bin (20):
LOC107275529, LOC4343963, LOC4331327, LOC4339908, LOC107275970, LOC107275695, LOC4343000, LOC107276398, LOC4346586, LOC107275430, LOC9270435, LOC4346592, LOC4343962, LOC9270098, LOC4345419, LOC107278737, LOC107277355, LOC4347721, LOC4348713, Os02g0101600
